1-deoxy-D-xylulose 5-phosphate biosynthesis in Dickeya aquatica

Class: Metabolic intermediate biosynthesis. Proteins placed by automatic annotation (unreviewed entries).

Sub-pathway: 1-deoxy-D-xylulose 5-phosphate from D-glyceraldehyde 3-phosphate and pyruvate
Step 1 of 1: 1-deoxy-D-xylulose-5-phosphate synthase (EC 2.2.1.7). Genes: dxs (DAQ1742_03230, A0A375AD86)
  D-glyceraldehyde 3-phosphate + pyruvate + H(+) = 1-deoxy-D-xylulose 5-phosphate + CO2 [RHEA:12605]
